Tyrosine, Tryptophan, and Phenylalanine Metabolism in Symbiobacterium thermophilum IAM 14863 IAM14863
Subsystem of EMBL GEMs Symbiobacterium thermophilum IAM 14863 IAM14863, a genome-scale metabolic model of Symbiobacterium thermophilum IAM 14863 IAM14863. It holds 23 reactions and 27 genes.
The model file names no subsystems; reactions are grouped by the subsystem or pathway that their identifiers have in BiGG, VMH, KEGG or MetaCyc, so a group may be only a fragment of its pathway.

- D-Erythrose 4-phosphate + H2O + Phosphoenolpyruvate => 2-Dehydro-3-deoxy-D-arabino-heptonate 7-phosphate + Phosphate in the cytosol. 3-deoxy-D-arabino-heptulosonate 7-phosphate synthetase (EC 2.5.1.54), encoded by WP_011195547.1 or WP_011196472.1.
- 2-Dehydro-3-deoxy-D-arabino-heptonate 7-phosphate => 3-Dehydroquinate + Phosphate in the cytosol. 3-dehydroquinate synthase (EC 4.2.3.4), encoded by WP_011196075.1.
- 3-Dehydroquinate => 3-Dehydroshikimate + H2O in the cytosol. 3-dehydroquinate dehydratase, irreversible (EC 4.2.1.10), encoded by WP_011195994.1.
- 3-Dehydroshikimate + H+ + NADPH <=> NADP+ + Shikimate in the cytosol. Shikimate dehydrogenase (EC 1.1.1.282), encoded by WP_011196079.1.
- ATP + Shikimate => ADP + H+ + Shikimate 5-phosphate in the cytosol. Shikimate kinase (EC 2.7.1.71), encoded by WP_011196076.1.
- Phosphoenolpyruvate + Shikimate 5-phosphate <=> 5-O-(1-Carboxyvinyl)-3-phosphoshikimate + Phosphate in the cytosol. 3-phosphoshikimate 1-carboxyvinyltransferase (EC 2.5.1.19), encoded by WP_011195549.1.
- 5-O-(1-Carboxyvinyl)-3-phosphoshikimate => Chorismate + Phosphate in the cytosol. Chorismate synthase (EC 4.2.3.5), encoded by WP_011196077.1.
- Chorismate + L-Glutamine => Anthranilate + L-Glutamate + H+ + Pyruvate in the cytosol. Anthranilate synthase (EC 4.1.3.27), encoded by WP_011195538.1 or WP_011197049.1 or (WP_011195537.1 and WP_011195538.1).
- Anthranilate + 5-Phospho-alpha-D-ribose 1-diphosphate => Diphosphate + N-(5-Phospho-D-ribosyl)anthranilate in the cytosol. Anthranilate phosphoribosyltransferase (EC 2.4.2.18), encoded by WP_011195538.1 or WP_011195539.1.
- N-(5-Phospho-D-ribosyl)anthranilate => 1-(2-Carboxyphenylamino)-1-deoxy-D-ribulose 5-phosphate in the cytosol. Phosphoribosylanthranilate isomerase (irreversible) (EC 5.3.1.24), encoded by WP_011195543.1.
- 1-(2-Carboxyphenylamino)-1-deoxy-D-ribulose 5-phosphate + H+ => C'-(3-Indolyl)-glycerol 3-phosphate + CO2 + H2O in the cytosol. Indole-3-glycerol-phosphate synthase (EC 4.1.1.48), encoded by WP_043713712.1.
- C'-(3-Indolyl)-glycerol 3-phosphate + L-Serine => Glyceraldehyde 3-phosphate + H2O + L-Tryptophan in the cytosol. Tryptophan synthase (indoleglycerol phosphate) (EC 4.2.1.20), encoded by WP_011195544.1 and WP_011195545.1.
- H2O + L-Tryptophan <=> Indole + Ammonium + Pyruvate in the cytosol. Tryptophanase (L-tryptophan) (EC 4.1.99.1), encoded by WP_043713090.1.
- Indole + L-Serine => H2O + L-Tryptophan in the cytosol. Tryptophan synthase (indole) (EC 4.2.1.20), encoded by WP_011195544.1.
- C'-(3-Indolyl)-glycerol 3-phosphate => Glyceraldehyde 3-phosphate + Indole in the cytosol. Tryptophan synthase (indoleglycerol phosphate) (EC 4.2.1.20), encoded by WP_011195545.1.
- 2-Oxoglutarate + L-Phenylalanine <=> L-Glutamate + Phenylpyruvate in the cytosol. Phenylalanine transaminase (EC 2.6.1.9), encoded by WP_011195162.1 or WP_011196950.1 or WP_011196954.1 or WP_083766127.1.
- 2-Oxoglutarate + L-Tyrosine <=> 3-(4-Hydroxyphenyl)pyruvate + L-Glutamate in the cytosol. Tyrosine transaminase (EC 2.6.1.1, 2.6.1.5, 2.6.1.57), encoded by WP_011195162.1 or WP_011196950.1 or WP_011196954.1.
- 3-(4-Hydroxyphenyl)pyruvate + CoA + Ferredoxin (oxidized form 4:2) <=> CO2 + H+ + 4 Hydroxyphenylacetyl CoA C29H42N7O18P3S + Ferredoxin (reduced form 4:2) in the cytosol. Indolepyruvate ferredoxin oxidoreductase (hydroxyphenylpyvurate), encoded by WP_011194356.1 and WP_011194357.1 and WP_011194358.1 and WP_011194359.1.
- CoA + Phenylpyruvate + Ferredoxin (oxidized form 4:2) <=> CO2 + H+ + Phenylacetyl-CoA + Ferredoxin (reduced form 4:2) in the cytosol. Indolepyruvate ferredoxin oxidoreductase (phenylpyvurate), encoded by WP_011194356.1 and WP_011194357.1 and WP_011194358.1 and WP_011194359.1.
- CoA + Indolepyruvate + Ferredoxin (oxidized form 4:2) <=> CO2 + H+ + Ferredoxin (reduced form 4:2) + S-2-(indol-3-yl)acetyl-CoA in the cytosol. Indolepyruvate ferredoxin oxidoreductase, encoded by WP_011194356.1 and WP_011194357.1 and WP_011194358.1 and WP_011194359.1.
- Chorismate => Prephenate in the cytosol. Chorismate mutase (EC 5.4.99.5), encoded by WP_011196472.1.
- NAD+ + Prephenate => 3-(4-Hydroxyphenyl)pyruvate + CO2 + NADH in the cytosol. Prephenate dehydrogenase (EC 1.3.1.12), encoded by WP_011195548.1.
- H+ + Prephenate => CO2 + H2O + Phenylpyruvate in the cytosol. Prephenate dehydratase (EC 4.2.1.91), encoded by WP_011196814.1.

Genes: WP_011195538.1, WP_011195539.1, WP_011197049.1, WP_011195537.1, WP_011196472.1, WP_011196077.1, WP_011195547.1, WP_011196075.1, WP_011195994.1, WP_043713712.1, WP_011194356.1, WP_011194357.1, WP_011194358.1, WP_011194359.1, WP_011195162.1, WP_011196950.1, WP_011196954.1, WP_083766127.1, WP_011195548.1, WP_011196814.1, WP_011195543.1, WP_011195549.1, WP_011196079.1, WP_011196076.1, WP_043713090.1, WP_011195544.1, WP_011195545.1